Path2Models BMID000000140519: Histidine metabolism
Organism: Carnobacterium sp. (strain 17-4)
11 reactions and 6 genes.
The model assigns no subsystems; reactions are grouped by the KEGG pathway of their KEGG reaction, so a group may be only a fragment of its pathway. Arrows are two-way because the pipeline did not curate directions.

reaction | equation | compartment | EC | gene rule | PMID
1-(5-phospho-D-ribosyl)-ATP:diphosphate phospho-alpha-D-ribosyl-transferase | ATP + 5-phosphoribosyl diphosphate ⇌ diphosphate(3-) + 1-(5-phospho-D-ribosyl)-ATP | intracellular | 2.4.2.17 | - | -
Phosphoribosyl-ATP pyrophosphohydrolase | H(+) + diphosphate(3-) + 1-(5-phosphoribosyl)-5'-AMP ⇌ 1-(5-phospho-D-ribosyl)-ATP + H2O | intracellular | 3.6.1.31 | - | -
1-(5-phospho-D-ribosyl)-AMP 1,6-hydrolase | 1-(5-phospho-D-ribosyl)-5-[(5-phospho-D-ribosylamino)methylideneamino]imidazole-4-carboxamide(4-) ⇌ 1-(5-phosphoribosyl)-5'-AMP + H2O | intracellular | 3.5.4.19 | - | -
N-(5'-Phospho-D-ribosylformimino)-5-amino-1- (5''-phospho-D-ribosyl)-4-imidazolecarboxamide ketol-isomerase | 1-(5-phospho-D-ribosyl)-5-[(5-phospho-D-ribosylamino)methylideneamino]imidazole-4-carboxamide(4-) ⇌ 5-[(5-phospho-1-deoxy-D-ribulos-1-ylimino)methylamino]-1-(5-phospho-D-ribosyl)imidazole-4-carboxamide | intracellular | 5.3.1.16 | - | -
R04558 | H(+) + D-erythro-1-(imidazol-4-yl)glycerol 3-phosphate(2-) + 5-amino-1-(5-phospho-D-ribosyl)imidazole-4-carboxamide(2-) + L-glutamate ⇌ 5-[(5-phospho-1-deoxy-D-ribulos-1-ylimino)methylamino]-1-(5-phospho-D-ribosyl)imidazole-4-carboxamide + L-glutamine zwitterion | intracellular | 2.4.2.-, 4.1.3.- | - | -
D-erythro-1-(Imidazol-4-yl)glycerol 3-phosphate hydro-lyase | 3-(imidazol-4-yl)-2-oxopropyl phosphate(2-) + H2O ⇌ D-erythro-1-(imidazol-4-yl)glycerol 3-phosphate(2-) | intracellular | 4.2.1.19 | - | -
5-Amino-2-oxopentanoate:2-oxoglutarate aminotransferase | 3-(imidazol-4-yl)-2-oxopropyl phosphate(2-) + L-glutamate ⇌ L-histidinol phosphate(1-) + 2-oxoglutarate | intracellular | 2.6.1.9 | MetaCyc_GHHT_776_MONOMER | -
L-Histidinol-phosphate phosphohydrolase | L-histidinol(1+) + phosphate ⇌ L-histidinol phosphate(1-) + H2O | intracellular | 3.1.3.15 | CAR_c19490 or CAR_c23200 or MetaCyc_GHHT_1949_MONOMER or MetaCyc_GHHT_2320_MONOMER | -
Imidazole acetaldehyde:NAD+ oxidoreductase | 2 H(+) + NADH(2-) + imidazole-4-acetate ⇌ imidazole-4-acetaldehyde + H2O + NAD(+) | intracellular | 1.2.1.3 | CAR_c19210 | -
L-Histidinol:NAD+ oxidoreductase | H(+) + NADH(2-) + L-histidinal ⇌ L-histidinol(1+) + NAD(+) | intracellular | 1.1.1.23 | - | -
L-histidinal:NAD+ oxidoreductase | H2O + L-histidinal + NAD(+) ⇌ 2 H(+) + NADH(2-) + L-histidine zwitterion | intracellular | 1.1.1.23 | - | -